MapMan bin: Nutrient uptake > phosphorus assimilation
Species: Chlamydomonas reinhardtii
Database: MapMan bin assignment (PLAZA 5.0)
Identifier: 25.3
Parent bin: Nutrient uptake
Child terms with annotated genes: Nutrient uptake > phosphorus assimilation > phosphate signalling (2); Nutrient uptake > phosphorus assimilation > phosphate uptake (4)

Nutrient uptake > phosphorus assimilation > phosphate signalling (2):
CHLRE_02g111650v5 CHLRE_07g325950v5

Nutrient uptake > phosphorus assimilation > phosphate uptake (4):
- CHLRE_16g686850v5 (uncharacterized protein)
- CHLRE_16g686750v5 (uncharacterized protein)
- CHLRE_16g686800v5 (uncharacterized protein)
- CHLRE_02g075050v5 (uncharacterized protein)
